Organism: Mus musculus (translated from human by orthology)
Evidence: text mining, prediction, high-throughput screens or automatic expansion of pathway diagrams; not curated as such by hand

Text-mined or predicted regulation:
- Transcription factors without a cited paper, each regulates transcription of [this gene product]: Cebpa, Ctcf, E2f1, Egr1, Fos, Foxa1, Gata2, Gata3, Hif1a, Hnf4a, Mitf, Prdm14, Runx1, Stat1, Tal1, Tp53 [PAZAR, DoRothEA confidence D]

Target: Kif2b
Identifier: Q8C0N1
Protein name: Kinesin-like protein KIF2B